Fatty acid biosynthesis - Ectothiorhodospiraceae bacterium BW-2
KEGG pathway ebx00061
Organism: Ectothiorhodospiraceae bacterium BW-2 (Prokaryotes > Bacteria > other Gammaproteobacteria > unclassified Ectothiorhodospiraceae)
Genes are placed on KEGG's reference pathway by orthology. The organism may not use every step.
Only part of this genome's gene assignments is listed here.
Class: Metabolism > Lipid metabolism

## Fatty acid biosynthesis, elongation (module M00083, complete in this genome)
(1) Acetyl-[acyl-carrier protein] + Malonyl-[acyl-carrier protein] => Acetoacetyl-[acp]. Acetyl-[acyl-carrier protein] + Malonyl-[acyl-carrier protein] <=> Acetoacetyl-[acp] + CO2 + Acyl-carrier protein (R04355, EC 2.3.1.179). Catalysed by 3-oxoacyl-[acyl-carrier-protein] synthase II: fabF (D5085_11365).
(2) Acetoacetyl-[acp] <=> (3R)-3-Hydroxybutanoyl-[acyl-carrier protein]. Reaction R04533.
(3) (3R)-3-Hydroxybutanoyl-[acyl-carrier protein] <=> But-2-enoyl-[acyl-carrier protein]. (3R)-3-Hydroxybutanoyl-[acyl-carrier protein] <=> But-2-enoyl-[acyl-carrier protein] + H2O (R04428, EC 4.2.1.59). Catalysed by 3-hydroxyacyl-[acyl-carrier-protein] dehydratase: fabZ (D5085_14845).
(4) But-2-enoyl-[acyl-carrier protein] <=> Butyryl-[acp]. Reaction R04429 or R04430.
(5) Butyryl-[acp] + Malonyl-[acyl-carrier protein] => 3-Oxohexanoyl-[acp]. Butyryl-[acp] + Malonyl-[acyl-carrier protein] <=> 3-Oxohexanoyl-[acp] + CO2 + Acyl-carrier protein (R04952, EC 2.3.1.179). Catalysed by 3-oxoacyl-[acyl-carrier-protein] synthase II: fabF.
(6) 3-Oxohexanoyl-[acp] <=> (3R)-3-Hydroxyhexanoyl-[acyl-carrier protein]. Reaction R04953.
(7) (3R)-3-Hydroxyhexanoyl-[acyl-carrier protein] <=> trans-Hex-2-enoyl-[acp]. (3R)-3-Hydroxyhexanoyl-[acyl-carrier protein] <=> trans-Hex-2-enoyl-[acp] + H2O (R04954, EC 4.2.1.59). Catalysed by 3-hydroxyacyl-[acyl-carrier-protein] dehydratase: fabZ.
(8) trans-Hex-2-enoyl-[acp] <=> Hexanoyl-[acp]. Reaction R04955 or R04956.
(9) Hexanoyl-[acp] + Malonyl-[acyl-carrier protein] => 3-Oxooctanoyl-[acp]. Hexanoyl-[acp] + Malonyl-[acyl-carrier protein] <=> 3-Oxooctanoyl-[acp] + CO2 + Acyl-carrier protein (R04957, EC 2.3.1.179). Catalysed by 3-oxoacyl-[acyl-carrier-protein] synthase II: fabF.
(10) 3-Oxooctanoyl-[acp] <=> (3R)-3-Hydroxyoctanoyl-[acyl-carrier protein]. Reaction R04536.
(11) (3R)-3-Hydroxyoctanoyl-[acyl-carrier protein] <=> trans-Oct-2-enoyl-[acp]. (3R)-3-Hydroxyoctanoyl-[acyl-carrier protein] <=> trans-Oct-2-enoyl-[acp] + H2O (R04537, EC 4.2.1.59). Catalysed by 3-hydroxyacyl-[acyl-carrier-protein] dehydratase: fabZ.
(12) trans-Oct-2-enoyl-[acp] <=> Octanoyl-[acp]. Reaction R04958 or R04959.
(13) Octanoyl-[acp] + Malonyl-[acyl-carrier protein] => 3-Oxodecanoyl-[acp]. Octanoyl-[acp] + Malonyl-[acyl-carrier protein] <=> 3-Oxodecanoyl-[acp] + CO2 + Acyl-carrier protein (R04960, EC 2.3.1.179). Catalysed by 3-oxoacyl-[acyl-carrier-protein] synthase II: fabF.
(14) 3-Oxodecanoyl-[acp] <=> (3R)-3-Hydroxydecanoyl-[acyl-carrier protein]. Reaction R04534.
(15) (3R)-3-Hydroxydecanoyl-[acyl-carrier protein] <=> trans-Dec-2-enoyl-[acp]. (3R)-3-Hydroxydecanoyl-[acyl-carrier protein] <=> trans-Dec-2-enoyl-[acp] + H2O (R04535, EC 4.2.1.59). Catalysed by 3-hydroxyacyl-[acyl-carrier-protein] dehydratase: fabZ.
(16) trans-Dec-2-enoyl-[acp] <=> Decanoyl-[acp]. Reaction R04961 or R04962.
(17) Decanoyl-[acp] + Malonyl-[acyl-carrier protein] => 3-Oxododecanoyl-[acp]. Decanoyl-[acp] + Malonyl-[acyl-carrier protein] <=> 3-Oxododecanoyl-[acp] + CO2 + Acyl-carrier protein (R04963, EC 2.3.1.179). Catalysed by 3-oxoacyl-[acyl-carrier-protein] synthase II: fabF.
(18) 3-Oxododecanoyl-[acp] <=> (3R)-3-Hydroxydodecanoyl-[acyl-carrier protein]. Reaction R04964.
(19) (3R)-3-Hydroxydodecanoyl-[acyl-carrier protein] <=> trans-Dodec-2-enoyl-[acp]. (3R)-3-Hydroxydodecanoyl-[acyl-carrier protein] <=> trans-Dodec-2-enoyl-[acp] + H2O (R04965, EC 4.2.1.59). Catalysed by 3-hydroxyacyl-[acyl-carrier-protein] dehydratase: fabZ.
(20) trans-Dodec-2-enoyl-[acp] <=> Dodecanoyl-[acyl-carrier protein]. Reaction R04724 or R04725.
(21) Dodecanoyl-[acyl-carrier protein] + Malonyl-[acyl-carrier protein] => 3-Oxotetradecanoyl-[acp]. Dodecanoyl-[acyl-carrier protein] + Malonyl-[acyl-carrier protein] <=> 3-Oxotetradecanoyl-[acp] + CO2 + Acyl-carrier protein (R04726, EC 2.3.1.179). Catalysed by 3-oxoacyl-[acyl-carrier-protein] synthase II: fabF.
(22) 3-Oxotetradecanoyl-[acp] <=> (3R)-3-Hydroxytetradecanoyl-[acyl-carrier protein]. Reaction R04566.
(23) (3R)-3-Hydroxytetradecanoyl-[acyl-carrier protein] <=> trans-Tetradec-2-enoyl-[acp]. (3R)-3-Hydroxytetradecanoyl-[acyl-carrier protein] <=> trans-Tetradec-2-enoyl-[acp] + H2O (R04568, EC 4.2.1.59). Catalysed by 3-hydroxyacyl-[acyl-carrier-protein] dehydratase: fabZ.
(24) trans-Tetradec-2-enoyl-[acp] <=> Tetradecanoyl-[acp]. Reaction R04966 or R04967.
(25) Tetradecanoyl-[acp] + Malonyl-[acyl-carrier protein] => 3-Oxohexadecanoyl-[acp]. Tetradecanoyl-[acp] + Malonyl-[acyl-carrier protein] <=> 3-Oxohexadecanoyl-[acp] + CO2 + Acyl-carrier protein (R04968, EC 2.3.1.179). Catalysed by 3-oxoacyl-[acyl-carrier-protein] synthase II: fabF.
(26) 3-Oxohexadecanoyl-[acp] <=> (3R)-3-Hydroxypalmitoyl-[acyl-carrier protein]. Reaction R04543.
(27) (3R)-3-Hydroxypalmitoyl-[acyl-carrier protein] <=> trans-Hexadec-2-enoyl-[acp]. (3R)-3-Hydroxypalmitoyl-[acyl-carrier protein] <=> trans-Hexadec-2-enoyl-[acp] + H2O (R04544, EC 4.2.1.59). Catalysed by 3-hydroxyacyl-[acyl-carrier-protein] dehydratase: fabZ.
(28) trans-Hexadec-2-enoyl-[acp] <=> Hexadecanoyl-[acp]. Reaction R04969 or R04970.

## Further reactions
Acetyl-CoA <=> Malonyl-CoA. ATP + Acetyl-CoA + HCO3- <=> ADP + Orthophosphate + Malonyl-CoA (R00742, EC 6.4.1.2). Catalysed by acetyl-CoA carboxylase, biotin carboxylase subunit: accC (D5085_14440); acetyl-CoA carboxylase carboxyl transferase subunit beta: D5085_11710.
Malonyl-CoA => Malonyl-[acyl-carrier protein]. Malonyl-CoA + Acyl-carrier protein <=> CoA + Malonyl-[acyl-carrier protein] (R01626, EC 2.3.1.39). Catalysed by [acyl-carrier-protein] S-malonyltransferase: fabD (D5085_06660).
Acyl-[acyl-carrier protein] + Malonyl-[acyl-carrier protein] => 3-Oxoacyl-[acyl-carrier protein]. Acyl-[acyl-carrier protein] + Malonyl-[acyl-carrier protein] <=> 3-Oxoacyl-[acyl-carrier protein] + CO2 + Acyl-carrier protein (R02768, EC 2.3.1.179). Catalysed by 3-oxoacyl-[acyl-carrier-protein] synthase II: fabF.
(3R)-3-Hydroxyacyl-[acyl-carrier protein] <=> trans-2,3-Dehydroacyl-[acyl-carrier protein]. (3R)-3-Hydroxyacyl-[acyl-carrier protein] <=> trans-2,3-Dehydroacyl-[acyl-carrier protein] + H2O (R10208, EC 4.2.1.59). Catalysed by 3-hydroxyacyl-[acyl-carrier-protein] dehydratase: fabZ.
Hexadecanoyl-[acp] + Malonyl-[acyl-carrier protein] => 3-Oxostearoyl-[acp]. Hexadecanoyl-[acp] + Malonyl-[acyl-carrier protein] <=> 3-Oxostearoyl-[acp] + Acyl-carrier protein + CO2 (R07762, EC 2.3.1.179). Catalysed by 3-oxoacyl-[acyl-carrier-protein] synthase II: fabF.
(3R)-3-Hydroxyoctadecanoyl-[acyl-carrier protein] <=> (2E)-Octadecenoyl-[acp]. (3R)-3-Hydroxyoctadecanoyl-[acyl-carrier protein] <=> (2E)-Octadecenoyl-[acp] + H2O (R07764, EC 2.3.1.-, 4.2.1.-). Catalysed by 3-hydroxyacyl-[acyl-carrier-protein] dehydratase: fabZ.

## Modules complete in this genome
Fatty acid biosynthesis, elongation (M00083)
